Organism: Kitasatospora cheerisanensis KCTC 2395. Proteins placed by automatic annotation (unreviewed entries).

Sub-pathway: L-threonine from L-aspartate
Step 1 of 5: aspartate kinase (EC 2.7.2.4). Genes: KCH_36950 (A0A066YSS7)
  L-aspartate + ATP = 4-phospho-L-aspartate + ADP [RHEA:23776]
Step 2 of 5: aspartate-semialdehyde dehydrogenase (EC 1.2.1.11). Genes: asd (KCH_21180, A0A066Z7J4)
  L-aspartate 4-semialdehyde + phosphate + NADP(+) = 4-phospho-L-aspartate + NADPH + H(+) [RHEA:24284]
Step 3 of 5: homoserine dehydrogenase (EC 1.1.1.3). Genes: KCH_50270 (A0A066Z036)
  L-homoserine + NAD(+) = L-aspartate 4-semialdehyde + NADH + H(+) [RHEA:15757]
  L-homoserine + NADP(+) = L-aspartate 4-semialdehyde + NADPH + H(+) [RHEA:15761]
Step 4 of 5: homoserine kinase (EC 2.7.1.39). Genes: thrB (KCH_50290, A0A066YQM6)
  L-homoserine + ATP = O-phospho-L-homoserine + ADP + H(+) [RHEA:13985]
Step 5 of 5: threonine synthase (EC 4.2.3.1). Genes: KCH_50280 (A0A066YZN3)
  O-phospho-L-homoserine + H2O = L-threonine + phosphate [RHEA:10840]

Pathway: L-threonine biosynthesis (amino-acid biosynthesis) in Kitasatospora cheerisanensis KCTC 2395.
